crepenynate biosynthesis

Organism: Tarenaya hassleriana
Source: SpiderflowerCyc enzyme list, placed on PMN pathways by enzyme name (computationally predicted pathway/genome database)

Identifier: PWY-6013
Synonyms: crepenynic acid biosynthesis
Pathway class: Fatty Acid Containing acetylenic bond Biosynthesis; Polyunsaturated Fatty Acid Biosynthesis
Expected taxonomic range: Fungi; Viridiplantae
Expected taxonomic range: Viridiplantae
References: PMID 9572738

Summary (from the reference record of this pathway):
Crepenynic acid is an unusual fatty acid containing a triple bond, acetylenic bond. It was found in high concentration (70%) in Crepis alpina seed oil. Crepenynic acid can be converted by alkali isomerization to 8,10,12-octadecatrienoic acid and C18 cyclohexadiene monocarboxylic acid, which are valuable in high quality coatings lubricants production.

Reactions in order:
1. linoleate + dioxygen + a reduced two electron carrier => crepenynate + H2O + an oxidized electron carrier (EC 1.14.99.33; 1.14.99.33-RXN)
   enzyme: linoleate 12-acetylenase, encoded by LOC104816198

Genes (1): LOC104816198
